Organism: Aquilegia oxysepala
Source: MapMan bin assignment (PLAZA 5.0)

Genes assigned to this bin (1):
- Aqoxy1G00534

MapMan bin: RNA processing > pre-mRNA splicing > U1/U2/U4/U5-associated Sm accessory ribonucleoprotein complex > component Sm-B
Identifier: 16.2.2.1
Parent bin: RNA processing > pre-mRNA splicing > U1/U2/U4/U5-associated Sm accessory ribonucleoprotein complex
